Lateral root development

Organism: Trifolium pratense
Source: Plant Reactome R-TPR-9030693; GO: lateral root development (GO:0048527)

Inferred computationally, by protein orthology, from the curated rice pathway; names of forms and residue numbers follow that pathway's proteins.

Parent pathway: Root structure development
Contains the pathways:
- Lateral root initiation (followed by: Lateral root emergence)
- Lateral root emergence

Members (sub-pathways included) (7): LOC123885687, LOC123915653, LOC123923199, Tp57577_TGAC_v2_gene11716, Tp57577_TGAC_v2_gene12893, Tp57577_TGAC_v2_gene16918, Tp57577_TGAC_v2_gene32298